A KEGG organism pathway
Organism: Salinispira pacifica (Prokaryotes > Bacteria > Spirochaetota > Salinispira)
Projected from a reference pathway through KEGG orthologs, so not all of it need apply to this organism.

Reaction sequence 1
(1) Cob(II)yrinate a,c diamide => Adenosyl cobyrinate a,c diamide. 2 ATP + 2 Cob(II)yrinate a,c diamide + [Reduced NADPH---hemoprotein reductase] <=> 2 Triphosphate + 2 Adenosyl cobyrinate a,c diamide + [Oxidized NADPH---hemoprotein reductase] (R12184, EC 2.5.1.17). Catalysed by cob(I)alamin adenosyltransferase: L21SP2_2116, L21SP2_2065.
(2) Adenosyl cobyrinate a,c diamide => Adenosyl cobyrinate hexaamide. Adenosyl cobyrinate a,c diamide + 4 L-Glutamine + 4 ATP + 4 H2O <=> Adenosyl cobyrinate hexaamide + 4 L-Glutamate + 4 Orthophosphate + 4 ADP (R05225, EC 6.3.5.10). Catalysed by adenosylcobyric acid synthase: L21SP2_2059.
(3) Adenosyl cobyrinate hexaamide => Adenosyl cobinamide. ATP + Adenosyl cobyrinate hexaamide + (R)-1-Aminopropan-2-ol <=> ADP + Orthophosphate + Adenosyl cobinamide (R07302, EC 6.3.1.10). Catalysed by adenosylcobinamide-phosphate synthase: L21SP2_2058.
(4) Adenosyl cobinamide => Adenosyl cobinamide phosphate. Adenosyl cobinamide + ATP <=> Adenosyl cobinamide phosphate + ADP (R05221, EC 2.7.1.156). Catalysed by adenosylcobinamide kinase / adenosylcobinamide-phosphate guanylyltransferase: L21SP2_2056. Alternatively: Adenosyl cobinamide + GTP <=> Adenosyl cobinamide phosphate + GDP (R06558, EC 2.7.1.156). Catalysed by adenosylcobinamide kinase / adenosylcobinamide-phosphate guanylyltransferase: L21SP2_2056.
- Alternative to steps 3-4: Adenosyl cobyrinate hexaamide => Adenosyl cobinamide phosphate. Adenosyl cobyrinate hexaamide + D-1-Aminopropan-2-ol O-phosphate + ATP <=> Adenosyl cobinamide phosphate + ADP + Orthophosphate (R06529, EC 6.3.1.10). Catalysed by adenosylcobinamide-phosphate synthase: L21SP2_2058.
(5) Adenosyl cobinamide phosphate => Adenosine-GDP-cobinamide. Adenosyl cobinamide phosphate + GTP <=> Adenosine-GDP-cobinamide + Diphosphate (R05222, EC 2.7.7.62). Catalysed by adenosylcobinamide kinase / adenosylcobinamide-phosphate guanylyltransferase: L21SP2_2056.
(6) New starting compound: Dimethylbenzimidazole => N1-(5-Phospho-alpha-D-ribosyl)-5,6-dimethylbenzimidazole. Nicotinate D-ribonucleotide + Dimethylbenzimidazole <=> Nicotinate + N1-(5-Phospho-alpha-D-ribosyl)-5,6-dimethylbenzimidazole + H+ (R04148, EC 2.4.2.21). Catalysed by nicotinate-nucleotide--dimethylbenzimidazole phosphoribosyltransferase: L21SP2_2055.
(7) N1-(5-Phospho-alpha-D-ribosyl)-5,6-dimethylbenzimidazole => alpha-Ribazole. N1-(5-Phospho-alpha-D-ribosyl)-5,6-dimethylbenzimidazole + H2O <=> alpha-Ribazole + Orthophosphate (R04594, EC 3.1.3.73). Catalysed by alpha-ribazole phosphatase: L21SP2_2053.
(8) Adenosine-GDP-cobinamide + alpha-Ribazole => Cobamide coenzyme. Cobamide coenzyme + GMP <=> Adenosine-GDP-cobinamide + alpha-Ribazole (R05223, EC 2.7.8.26). Catalysed by adenosylcobinamide-GDP ribazoletransferase: L21SP2_2054.

Further reactions
- Cobyrinate => Cob(II)yrinate a,c diamide. Cobyrinate + 2 L-Glutamine + 2 ATP + 2 H2O <=> Cob(II)yrinate a,c diamide + 2 L-Glutamate + 2 ADP + 2 Orthophosphate (R05815, EC 6.3.5.11). Catalysed by cobyrinic acid a,c-diamide synthase: L21SP2_2057.
- Hydrogenobyrinate => Hydrogenobyrinate a,c diamide. Hydrogenobyrinate + 2 L-Glutamine + 2 ATP + 2 H2O <=> Hydrogenobyrinate a,c diamide + 2 Orthophosphate + 2 L-Glutamate + 2 ADP (R05224, EC 6.3.5.9). Catalysed by cobyrinic acid a,c-diamide synthase: L21SP2_2057.
- L-Glutamate => L-Glutamyl-tRNA(Glu). tRNA(Glu) + L-Glutamate + ATP <=> L-Glutamyl-tRNA(Glu) + Diphosphate + AMP (R05578, EC 6.1.1.17). Catalysed by glutamyl-tRNA synthetase: L21SP2_1397.
- Protoporphyrinogen IX => Protoporphyrin. Protoporphyrinogen IX + 3 Quinone <=> Protoporphyrin + 3 Hydroquinone (R09489, EC 1.3.5.3). Catalysed by menaquinone-dependent protoporphyrinogen oxidase: L21SP2_2884.
- Cob(I)yrinate a,c diamide => Adenosyl cobyrinate a,c diamide. Cob(I)yrinate a,c diamide + ATP <=> Adenosyl cobyrinate a,c diamide + Triphosphate (R05220, EC 2.5.1.17). Catalysed by cob(I)alamin adenosyltransferase: L21SP2_2116, L21SP2_2065.
- Cob(I)alamin => Cobamide coenzyme. ATP + Cob(I)alamin <=> Triphosphate + Cobamide coenzyme (R01492, EC 2.5.1.17). Catalysed by cob(I)alamin adenosyltransferase: L21SP2_2116, L21SP2_2065.
- Cobinamide => Adenosyl cobinamide. ATP + Cobinamide <=> Triphosphate + Adenosyl cobinamide (R07268, EC 2.5.1.17). Catalysed by cob(I)alamin adenosyltransferase: L21SP2_2116, L21SP2_2065.

Name of this pathway: Porphyrin metabolism - Salinispira pacifica
KEGG pathway slr00860
Class: Metabolism > Metabolism of cofactors and vitamins

Modules complete in this genome
- Cobalamin biosynthesis, cobyrinate a,c-diamide => cobalamin (M00122)
